A KEGG organism pathway
Organism: Thermocoleostomius sinensis (Prokaryotes > Bacteria > Cyanobacteriota > Thermocoleostomius)
The steps and any description are KEGG's general ones. This genome's genes are matched to them by orthology.

[Reaction sequence 1]
1. D-Glucose 1-phosphate => dTDP-glucose. dTTP + D-Glucose 1-phosphate <=> Diphosphate + dTDP-glucose (R02328, EC 2.7.7.24). Catalysed by glucose-1-phosphate thymidylyltransferase: OXH18_11270, OXH18_05675.
2. dTDP-glucose => dTDP-4-oxo-6-deoxy-D-glucose. dTDP-glucose <=> dTDP-4-oxo-6-deoxy-D-glucose + H2O (R06513, EC 4.2.1.46). Catalysed by dTDP-glucose 4,6-dehydratase: rfbB (OXH18_11265).
3. dTDP-4-oxo-6-deoxy-D-glucose <=> dTDP-4-dehydro-beta-L-rhamnose (R06514, EC 5.1.3.13). Catalysed by dTDP-4-dehydrorhamnose 3,5-epimerase: rfbC (OXH18_11280), rfbC (OXH18_17355).
4. dTDP-4-dehydro-beta-L-rhamnose => dTDP-L-rhamnose. dTDP-L-rhamnose + NADP+ <=> dTDP-4-dehydro-beta-L-rhamnose + NADPH + H+ (R02777, EC 1.1.1.133). Catalysed by dTDP-4-dehydrorhamnose reductase: rfbD (OXH18_11275), OXH18_08905.

[Further reactions]
  D-Glucose 1-phosphate <=> D-Glucose 6-phosphate (R08639, EC 5.4.2.2). Catalysed by phosphoglucomutase: pgm (OXH18_10200).
  1D-myo-Inositol 3-phosphate => myo-Inositol. 1D-myo-Inositol 3-phosphate + H2O <=> myo-Inositol + Orthophosphate (R01187, EC 3.1.3.25). Catalysed by myo-inositol-1(or 4)-monophosphatase: OXH18_02005, OXH18_21205.
  D-Glucose => D-Glucose 6-phosphate. ATP + D-Glucose <=> ADP + D-Glucose 6-phosphate (R00299, EC 2.7.1.2). Catalysed by glucokinase: OXH18_19785; glucokinase: OXH18_18785.

This pathway is Streptomycin biosynthesis - Thermocoleostomius sinensis.
KEGG pathway tsin00521
Class: Metabolism > Biosynthesis of other secondary metabolites

[Modules complete in this genome]
  dTDP-L-Rha biosynthesis, Glc-1P => dTDP-L-Rha (M00793)
